Nitrate reduction (assimilation) in Intestinirhabdus alba

Class: Nitrogen metabolism. Proteins placed by automatic annotation (unreviewed entries).

Member: nitrite reductase (cytochrome; ammonia-forming) (EC 1.7.2.2). Genes: nrfA (GJV78_17350, A0A6L6IMD1)
  6 Fe(III)-[cytochrome c] + NH4(+) + 2 H2O = 6 Fe(II)-[cytochrome c] + nitrite + 8 H(+) [RHEA:13089]
Other members. Genes: nirB (GJV78_16025, A0A6L6ILM2)
